Pathway: Peptidoglycan biosynthesis - Thermochromatium tepidum
KEGG pathway ttp00550
Organism: Thermochromatium tepidum (Prokaryotes > Bacteria > other Gammaproteobacteria > Thermochromatium)
The steps and any description are KEGG's general ones. This genome's genes are matched to them by orthology.
Class: Metabolism > Glycan biosynthesis and metabolism

Reactions:
UDP-N-acetyl-alpha-D-glucosamine => UDP-N-acetyl-3-(1-carboxyvinyl)-D-glucosamine. Phosphoenolpyruvate + UDP-N-acetyl-alpha-D-glucosamine <=> UDP-N-acetyl-3-(1-carboxyvinyl)-D-glucosamine + Orthophosphate (R00660, EC 2.5.1.7). Catalysed by UDP-N-acetylglucosamine 1-carboxyvinyltransferase: murA (E6P07_10670).
UDP-N-acetyl-3-(1-carboxyvinyl)-D-glucosamine => UDP-N-acetylmuramate. UDP-N-acetylmuramate + NAD+ <=> UDP-N-acetyl-3-(1-carboxyvinyl)-D-glucosamine + NADH + H+ (R03191, EC 1.3.1.98). Catalysed by UDP-N-acetylmuramate dehydrogenase: murB (E6P07_01980).
UDP-N-acetylmuramate => UDP-N-acetylmuramoyl-L-alanine. ATP + UDP-N-acetylmuramate + L-Alanine <=> ADP + Orthophosphate + UDP-N-acetylmuramoyl-L-alanine (R03193, EC 6.3.2.8). Catalysed by UDP-N-acetylmuramate--alanine ligase: murC (E6P07_01975).
UDP-N-acetylmuramoyl-L-alanine => UDP-N-acetylmuramoyl-L-alanyl-D-glutamate. ATP + UDP-N-acetylmuramoyl-L-alanine + D-Glutamate <=> ADP + Orthophosphate + UDP-N-acetylmuramoyl-L-alanyl-D-glutamate (R02783, EC 6.3.2.9). Catalysed by UDP-N-acetylmuramoylalanine--D-glutamate ligase: E6P07_01960.
UDP-N-acetylmuramoyl-L-alanyl-gamma-D-glutamyl-L-lysine + D-Alanyl-D-alanine => UDPMurNAc(oyl-L-Ala-D-gamma-Glu-L-Lys-D-Ala-D-Ala). ATP + UDP-N-acetylmuramoyl-L-alanyl-gamma-D-glutamyl-L-lysine + D-Alanyl-D-alanine <=> ADP + Orthophosphate + UDPMurNAc(oyl-L-Ala-D-gamma-Glu-L-Lys-D-Ala-D-Ala) (R04573, EC 6.3.2.10). Catalysed by UDP-N-acetylmuramoyl-tripeptide--D-alanyl-D-alanine ligase: murF (E6P07_01950).
UDPMurNAc(oyl-L-Ala-D-gamma-Glu-L-Lys-D-Ala-D-Ala) + di-trans,poly-cis-Undecaprenyl phosphate => MurAc(oyl-L-Ala-D-gamma-Glu-L-Lys-D-Ala-D-Ala)-diphospho-undecaprenol. UDPMurNAc(oyl-L-Ala-D-gamma-Glu-L-Lys-D-Ala-D-Ala) + di-trans,poly-cis-Undecaprenyl phosphate <=> UMP + MurAc(oyl-L-Ala-D-gamma-Glu-L-Lys-D-Ala-D-Ala)-diphospho-undecaprenol (R05629, EC 2.7.8.13). Catalysed by phospho-N-acetylmuramoyl-pentapeptide-transferase: E6P07_01955.
MurAc(oyl-L-Ala-D-gamma-Glu-L-Lys-D-Ala-D-Ala)-diphospho-undecaprenol => Undecaprenyl-diphospho-N-acetylmuramoyl-(N-acetylglucosamine)-L-alanyl-gamma-D-glutamyl-L-lysyl-D-alanyl-D-alanine. MurAc(oyl-L-Ala-D-gamma-Glu-L-Lys-D-Ala-D-Ala)-diphospho-undecaprenol + UDP-N-acetyl-alpha-D-glucosamine <=> Undecaprenyl-diphospho-N-acetylmuramoyl-(N-acetylglucosamine)-L-alanyl-gamma-D-glutamyl-L-lysyl-D-alanyl-D-alanine + UDP (R05662, EC 2.4.1.227). Catalysed by UDP-N-acetylglucosamine--N-acetylmuramyl-(pentapeptide) pyrophosphoryl-undecaprenol N-acetylglucosamine transferase: murG (E6P07_01970).
UDP-N-acetylmuramoyl-L-alanyl-D-glutamate => UDP-N-acetylmuramoyl-L-alanyl-gamma-D-glutamyl-meso-2,6-diaminopimelate. ATP + UDP-N-acetylmuramoyl-L-alanyl-D-glutamate + meso-2,6-Diaminoheptanedioate <=> ADP + Orthophosphate + UDP-N-acetylmuramoyl-L-alanyl-gamma-D-glutamyl-meso-2,6-diaminopimelate (R02788, EC 6.3.2.13). Catalysed by UDP-N-acetylmuramoyl-L-alanyl-D-glutamate--2,6-diaminopimelate ligase: E6P07_02910.
UDP-N-acetylmuramoyl-L-alanyl-gamma-D-glutamyl-meso-2,6-diaminopimelate + D-Alanyl-D-alanine => UDP-N-acetylmuramoyl-L-alanyl-D-glutamyl-6-carboxy-L-lysyl-D-alanyl-D-alanine. ATP + UDP-N-acetylmuramoyl-L-alanyl-gamma-D-glutamyl-meso-2,6-diaminopimelate + D-Alanyl-D-alanine <=> ADP + Orthophosphate + UDP-N-acetylmuramoyl-L-alanyl-D-glutamyl-6-carboxy-L-lysyl-D-alanyl-D-alanine (R04617, EC 6.3.2.10). Catalysed by UDP-N-acetylmuramoyl-tripeptide--D-alanyl-D-alanine ligase: murF.
UDP-N-acetylmuramoyl-L-alanyl-D-glutamyl-6-carboxy-L-lysyl-D-alanyl-D-alanine + di-trans,poly-cis-Undecaprenyl phosphate => Undecaprenyl-diphospho-N-acetylmuramoyl-L-alanyl-D-glutamyl-meso-2,6-diaminopimeloyl-D-alanyl-D-alanine. UDP-N-acetylmuramoyl-L-alanyl-D-glutamyl-6-carboxy-L-lysyl-D-alanyl-D-alanine + di-trans,poly-cis-Undecaprenyl phosphate <=> UMP + Undecaprenyl-diphospho-N-acetylmuramoyl-L-alanyl-D-glutamyl-meso-2,6-diaminopimeloyl-D-alanyl-D-alanine (R05630, EC 2.7.8.13). Catalysed by phospho-N-acetylmuramoyl-pentapeptide-transferase: E6P07_01955.
Undecaprenyl-diphospho-N-acetylmuramoyl-L-alanyl-D-glutamyl-meso-2,6-diaminopimeloyl-D-alanyl-D-alanine => Undecaprenyl-diphospho-N-acetylmuramoyl-(N-acetylglucosamine)-L-alanyl-D-glutamyl-meso-2,6-diaminopimeloyl-D-alanyl-D-alanine. Undecaprenyl-diphospho-N-acetylmuramoyl-L-alanyl-D-glutamyl-meso-2,6-diaminopimeloyl-D-alanyl-D-alanine + UDP-N-acetyl-alpha-D-glucosamine <=> Undecaprenyl-diphospho-N-acetylmuramoyl-(N-acetylglucosamine)-L-alanyl-D-glutamyl-meso-2,6-diaminopimeloyl-D-alanyl-D-alanine + UDP (R05032, EC 2.4.1.227). Catalysed by UDP-N-acetylglucosamine--N-acetylmuramyl-(pentapeptide) pyrophosphoryl-undecaprenol N-acetylglucosamine transferase: murG.
UDP-N-acetyl-3-(1-carboxyvinyl)-D-glucosamine => UDP-N-acetylmuramate. UDP-N-acetylmuramate + NADP+ <=> UDP-N-acetyl-3-(1-carboxyvinyl)-D-glucosamine + NADPH + H+ (R03192, EC 1.3.1.98). Catalysed by UDP-N-acetylmuramate dehydrogenase: murB.
D-Alanine <=> D-Alanyl-D-alanine. ATP + 2 D-Alanine <=> ADP + Orthophosphate + D-Alanyl-D-alanine (R01150, EC 6.3.2.4). Catalysed by D-alanine-D-alanine ligase: E6P07_01985.
trans,trans-Farnesyl diphosphate => di-trans,poly-cis-Undecaprenyl diphosphate. trans,trans-Farnesyl diphosphate + 8 Isopentenyl diphosphate <=> di-trans,poly-cis-Undecaprenyl diphosphate + 8 Diphosphate (R06447, EC 2.5.1.31). Catalysed by undecaprenyl diphosphate synthase: uppS (E6P07_00085).
di-trans,poly-cis-Undecaprenyl diphosphate => di-trans,poly-cis-Undecaprenyl phosphate. di-trans,poly-cis-Undecaprenyl diphosphate + H2O <=> di-trans,poly-cis-Undecaprenyl phosphate + Orthophosphate (R05627, EC 3.6.1.27). Catalysed by undecaprenyl-diphosphatase: E6P07_00975; undecaprenyl-diphosphatase: E6P07_10410.

Other genes on the map:
mtgA (E6P07_04725): monofunctional biosynthetic peptidoglycan transglycosylase [K03814; EC 2.4.99.28]
E6P07_00960: PBP1A family penicillin-binding protein [K05366; EC 2.4.99.28, 3.4.16.4]
mrcB (E6P07_06915): penicillin-binding protein 1B [K05365; EC 2.4.99.28, 3.4.16.4]
pbpC (E6P07_01045): penicillin-binding protein 1C [K05367; EC 2.4.99.28]
mrdA (E6P07_10790): penicillin-binding protein 2 [K05515; EC 3.4.16.4]
E6P07_01945: penicillin-binding protein 2 [K03587; EC 3.4.16.4]
E6P07_10805: serine hydrolase [K07258; EC 3.4.16.4]
E6P07_04500: peptidase S13 [K07259; EC 3.4.16.4, 3.4.21.-]
